# Enzyme classification > EC_6 ligases > EC_6.3 ligase forming carbon-nitrogen bond

Organism: Marchantia polymorpha
Source: MapMan bin assignment (PLAZA 5.0)

Genes assigned to this bin (3):
- Mapoly0056s0068
- Mapoly0061s0088
- Mapoly0064s0057

Identifier: 50.6.3
Parent bin: Enzyme classification > EC_6 ligases
